A KEGG organism pathway
Organism: Prionailurus viverrinus (fishing cat) (Eukaryotes > Animals > Mammals > Carnivora)
The steps and any description are KEGG's general ones. This genome's genes are matched to them by orthology.

Reaction sequence 1:
(1) Dolichyl phosphate D-mannose + [Protein]-L-serine => (Man)1 (Ser/Thr)1. Dolichyl phosphate D-mannose + [Protein]-L-serine <=> Dolichyl phosphate + G13027 (R07620, EC 2.4.1.109). Catalysed by dolichyl-phosphate-mannose-protein mannosyltransferase: POMT1 (125150254), POMT2 (125167939).
(2) (Man)1 (Ser/Thr)1 => (GlcNAc)1 (Man)1 (Ser/Thr)1. UDP-N-acetyl-D-glucosamine + G13027 <=> UDP + G13087 (R11407, EC 2.4.1.312). Catalysed by protein O-mannose beta-1,4-N-acetylglucosaminyltransferase: POMGNT2 (125175437).
(3) (GlcNAc)1 (Man)1 (Ser/Thr)1 => O-mannose core M3. G13087 + UDP-N-acetyl-D-galactosamine <=> O-mannose core M3 + UDP (R12292, EC 2.4.1.313). Catalysed by beta-1,3-N-acetylgalactosaminyltransferase 2: B3GALNT2 (125147744).
(4) O-mannose core M3 => Phospho-core M3. O-mannose core M3 + ATP <=> Phospho-core M3 + ADP (R12293, EC 2.7.1.183). Catalysed by glycoprotein-mannosyl O6-kinase: POMK (125164939).
(5) New starting compound: CTP + D-Ribitol 5-phosphate => CDP-ribitol. CTP + D-Ribitol 5-phosphate <=> Diphosphate + CDP-ribitol (R02921, EC 2.7.7.40). Catalysed by D-ribitol-5-phosphate cytidylyltransferase: CRPPA (125161114).
(6) CDP-ribitol + Phospho-core M3 => (GalNAc)1 (GlcNAc)1 (Man)1 (Rib-ol)1 (P)2 (Ser/Thr)1. Phospho-core M3 + CDP-ribitol <=> G13093 + CMP (R12294, EC 2.7.8.-). Catalysed by fukutin: FKTN (125150720).
(7) (GalNAc)1 (GlcNAc)1 (Man)1 (Rib-ol)1 (P)2 (Ser/Thr)1 => (GalNAc)1 (GlcNAc)1 (Man)1 (Rib-ol)2 (P)3 (Ser/Thr)1. G13093 + CDP-ribitol <=> G13094 + CMP (R12295, EC 2.7.8.-). Catalysed by fukutin-related protein: FKRP (125152797).
(8) (GalNAc)1 (GlcNAc)1 (Man)1 (Rib-ol)2 (P)3 (Ser/Thr)1 => (GalNAc)1 (GlcNAc)1 (Man)1 (Rib-ol)2 (Xyl)1 (P)3 (Ser/Thr)1. UDP-D-xylose + G13094 <=> UDP + G13095 (R12244, EC 2.4.2.61). Catalysed by alpha-dystroglycan beta1,4-xylosyltransferase: RXYLT1 (125170955).
(9) (GalNAc)1 (GlcNAc)1 (Man)1 (Rib-ol)2 (Xyl)1 (P)3 (Ser/Thr)1 => (GalNAc)1 (GlcA)1 (GlcNAc)1 (Man)1 (Rib-ol)2 (Xyl)1 (P)3 (Ser/Thr)1. G13095 + UDP-D-glucuronate <=> G13096 + UDP (R12296, EC 2.4.1.-). Catalysed by beta-1,4-glucuronyltransferase 1: B4GAT1 (125146937).
(10) (GalNAc)1 (GlcA)1 (GlcNAc)1 (Man)1 (Rib-ol)2 (Xyl)1 (P)3 (Ser/Thr)1 => (GalNAc)1 (GlcA)1 (GlcNAc)1 (Man)1 (Rib-ol)2 (Xyl)2 (P)3 (Ser/Thr)1. G13096 + UDP-D-xylose <=> G13097 + UDP (R12297, EC 2.4.2.-). Catalysed by glycosyltransferase-like protein LARGE: LARGE1 (125170963), LARGE2 (125177250).
(11) (GalNAc)1 (GlcA)1 (GlcNAc)1 (Man)1 (Rib-ol)2 (Xyl)2 (P)3 (Ser/Thr)1 => (GalNAc)1 (GlcA)2 (GlcNAc)1 (Man)1 (Rib-ol)2 (Xyl)2 (P)3 (Ser/Thr)1. G13097 + UDP-D-glucuronate <=> G13098 + UDP (R12298, EC 2.4.1.-). Catalysed by glycosyltransferase-like protein LARGE: LARGE1, LARGE2.

Further reactions:
- (Man)1 (Ser/Thr)1 => (GlcNAc)1 (Man)1 (Ser/Thr)1. UDP-N-acetyl-D-glucosamine + G13027 <=> UDP + G13026 (R07619, EC 2.4.1.-). Catalysed by beta-1,2-N-acetylglucosaminyltransferase: POMGNT1 (125173555).
- (GlcNAc)1 (Man)1 (Ser/Thr)1 => (GlcNAc)2 (Man)1 (Ser/Thr)1. UDP-N-acetyl-D-glucosamine + G13026 <=> UDP + G13028 (R07621, EC 2.4.1.-). Catalysed by mannosyl alpha-1,6-glycoprotein beta-1,6-N-acetyl-glucosaminyltransferase, isozyme B: MGAT5B (125152009).

Other genes on the map:
- B3GAT1 (125177149): galactosylgalactosylxylosylprotein 3-beta-glucuronosyltransferase 1 [K00735; EC 2.4.1.135]
- ST3GAL3 (125173181): N-acetyllactosaminide alpha-2,3-sialyltransferase (sialyltransferase 6) [K00781; EC 2.4.3.6]
- FUT9 (125166781): 4-galactosyl-N-acetylglucosaminide 3-alpha-L-fucosyltransferase [K03663; EC 2.4.1.152]
- FUT4 (125146446): galactoside alpha-1,3-fucosyltransferase 4 [K07632; EC 2.4.1.-]
- B4GALT1 (125150871): beta-1,4-galactosyltransferase 1 [K07966; EC 2.4.1.22, 2.4.1.90, 2.4.1.38, 2.4.1.-]
- B4GALT2 (125173013): beta-1,4-galactosyltransferase 2 [K07967; EC 2.4.1.22, 2.4.1.90, 2.4.1.38, 2.4.1.-]
- 125152808: beta-1,4-galactosyltransferase 3 [K07968; EC 2.4.1.90, 2.4.1.38, 2.4.1.-]
- B4GALT3 (125155127): beta-1,4-galactosyltransferase 3 [K07968; EC 2.4.1.90, 2.4.1.38, 2.4.1.-]
- CHST10 (125162458): carbohydrate 3-sulfotransferase 10 [K09674; EC 2.8.2.-]
- B3GAT2 (125166690): galactosylgalactosylxylosylprotein 3-beta-glucuronosyltransferase 2 [K10157; EC 2.4.1.135]

Name of this pathway: Mannose type O-glycan biosynthesis - Prionailurus viverrinus (fishing cat)
KEGG pathway pviv00515
Class: Metabolism > Glycan biosynthesis and metabolism

Modules complete in this genome:
- O-glycan biosynthesis, mannose type (core M3) (M00872)
